L-leucine biosynthesis in Fibrella aestuarina BUZ 2

Class: Amino-acid biosynthesis. Proteins placed by automatic annotation (unreviewed entries).

Sub-pathway: L-leucine from 3-methyl-2-oxobutanoate
Step 2 of 4: 3-isopropylmalate dehydratase (EC 4.2.1.33). Genes: FAES_4908 (I0KFK4), FAES_4909 (I0KFK5)
  (2R,3S)-3-isopropylmalate = (2S)-2-isopropylmalate [RHEA:32287]
Step 3 of 4: 3-isopropylmalate dehydrogenase (EC 1.1.1.85). Genes: leuB (FAES_4906, I0KFK2)
  (2R,3S)-3-isopropylmalate + NAD(+) = 4-methyl-2-oxopentanoate + CO2 + NADH [RHEA:32271]
Step 4 of 4: branched-chain-amino-acid transaminase (EC 2.6.1.42). Genes: FAES_5085 (I0KG31)
  L-isoleucine + 2-oxoglutarate = (S)-3-methyl-2-oxopentanoate + L-glutamate [RHEA:24801]
  L-valine + 2-oxoglutarate = 3-methyl-2-oxobutanoate + L-glutamate [RHEA:24813]
  L-leucine + 2-oxoglutarate = 4-methyl-2-oxopentanoate + L-glutamate [RHEA:18321]
